# Phenylalanine metabolism - Polyangium aurulentum
KEGG pathway pauu00360
Organism: Polyangium aurulentum (Prokaryotes > Bacteria > Myxococcota > Polyangium)
The steps and any description are KEGG's general ones. This genome's genes are matched to them by orthology.
Class: Metabolism > Amino acid metabolism

## Reactions
  trans-Cinnamate => cis-3-(3-Carboxyethenyl)-3,5-cyclohexadiene-1,2-diol. trans-Cinnamate + Oxygen + NADH + H+ <=> cis-3-(3-Carboxyethenyl)-3,5-cyclohexadiene-1,2-diol + NAD+ (R06783, EC 1.14.12.19). Catalysed by 3-phenylpropionate/trans-cinnamate dioxygenase ferredoxin reductase component: E8A73_003885.
  Phenylacetyl-CoA => 2-(1,2-Epoxy-1,2-dihydrophenyl)acetyl-CoA. Phenylacetyl-CoA + Oxygen + NADPH + H+ <=> 2-(1,2-Epoxy-1,2-dihydrophenyl)acetyl-CoA + H2O + NADP+ (R09838, EC 1.14.13.149). Catalysed by ring-1,2-phenylacetyl-CoA epoxidase subunit PaaE: E8A73_030040.
  2-(1,2-Epoxy-1,2-dihydrophenyl)acetyl-CoA <=> 2-Oxepin-2(3H)-ylideneacetyl-CoA (R09837, EC 5.3.3.18). Catalysed by 2-(1,2-epoxy-1,2-dihydrophenyl)acetyl-CoA isomerase: E8A73_030485.
  3-Oxo-5,6-dehydrosuberyl-CoA => 5-Carboxy-2-pentenoyl-CoA. 3-Oxo-5,6-dehydrosuberyl-CoA + CoA <=> 5-Carboxy-2-pentenoyl-CoA + Acetyl-CoA (R09839, EC 2.3.1.223). Catalysed by 2-(1,2-epoxy-1,2-dihydrophenyl)acetyl-CoA isomerase: E8A73_030485.
  (3S)-3-Hydroxyadipyl-CoA => 3-Oxoadipyl-CoA. (3S)-3-Hydroxyadipyl-CoA + NAD+ <=> 3-Oxoadipyl-CoA + NADH + H+ (R06941, EC 1.1.1.157). Catalysed by 3-hydroxybutyryl-CoA dehydrogenase: E8A73_010050, E8A73_014215, E8A73_037490, E8A73_037840.
  Phenylpropanoate => cis-3-(Carboxy-ethyl)-3,5-cyclo-hexadiene-1,2-diol. Phenylpropanoate + Oxygen + NADH + H+ <=> cis-3-(Carboxy-ethyl)-3,5-cyclo-hexadiene-1,2-diol + NAD+ (R06782, EC 1.14.12.19). Catalysed by 3-phenylpropionate/trans-cinnamate dioxygenase ferredoxin reductase component: E8A73_003885.
  Phenylpyruvate <=> L-Phenylalanine. L-Phenylalanine + 2-Oxoglutarate <=> Phenylpyruvate + L-Glutamate (R00694, EC 2.6.1.1, 2.6.1.9). Catalysed by aspartate aminotransferase: E8A73_031665, E8A73_041100; histidinol-phosphate aminotransferase: hisC (E8A73_032555).
  Phenylpyruvate => 2-Hydroxyphenylacetate. Phenylpyruvate + Oxygen <=> 2-Hydroxyphenylacetate + CO2 (R01372, EC 1.13.11.27). Catalysed by 4-hydroxyphenylpyruvate dioxygenase: E8A73_044940.
  Phenylacetaldehyde <=> Phenylacetic acid. Phenylacetaldehyde + NAD+ + H2O <=> Phenylacetic acid + NADH + H+ (R02536, EC 1.2.1.39). Catalysed by phenylacetaldehyde dehydrogenase: E8A73_017895.
  2-Phenylacetamide => Phenylacetic acid. 2-Phenylacetamide + H2O <=> Phenylacetic acid + Ammonia (R02540, EC 3.5.1.4). Catalysed by amidase: E8A73_044175.
  L-Phenylalanine => Phenethylamine. L-Phenylalanine <=> Phenethylamine + CO2 (R00699, EC 4.1.1.28). Catalysed by aromatic-L-amino-acid/L-tryptophan decarboxylase: E8A73_029375.
  Phenethylamine <=> Phenylacetaldehyde. Phenethylamine + Oxygen + H2O <=> Phenylacetaldehyde + Ammonia + Hydrogen peroxide (R02613, EC 1.4.3.4). Catalysed by monoamine oxidase: E8A73_004835, E8A73_006990.
